Acetyl-CoA biosynthesis in Faucicola atlantae

Class: Metabolic intermediate biosynthesis. Proteins placed by automatic annotation (unreviewed entries).

Sub-pathway: acetyl-CoA from acetate
Step 1 of 2: acetate kinase (EC 2.7.2.1). Genes: ackA (A9306_08685, A0A1B8QDB9)
  acetate + ATP = acetyl phosphate + ADP [RHEA:11352]
Step 2 of 2: phosphate acetyltransferase (EC 2.3.1.8). Genes: A9306_08680 (A0A1B8QDD6)
  acetyl-CoA + phosphate = acetyl phosphate + CoA [RHEA:19521]
